L-cysteine biosynthesis in Ferrimonas balearica DSM 9799

Class: Amino-acid biosynthesis. Proteins placed by automatic annotation (unreviewed entries).

Sub-pathway: L-cysteine from L-serine
Step 1 of 2: serine O-acetyltransferase (EC 2.3.1.30). Genes: Fbal_1443 (E1SNG3)
  L-serine + acetyl-CoA = O-acetyl-L-serine + CoA [RHEA:24560]
Step 2 of 2: cysteine synthase (EC 2.5.1.47). Genes: Fbal_2424 (E1SMV7)
  O-acetyl-L-serine + hydrogen sulfide = L-cysteine + acetate [RHEA:14829]
